# RNA processing > organelle machinery > RNA modification > C-to-U RNA editing > PPR-type RNA editing factor activities > RNA editing factor (REME1)

Organism: Oryza sativa Japonica Group
Source: MapMan bin assignment (MapMan store resource 541)

Genes assigned to this bin (1):
- LOC4341020 (pentatricopeptide repeat-containing protein At2g03880, mitochondrial)

Identifier: 16.6.2.2.4.23
Parent bin: RNA processing > organelle machinery > RNA modification > C-to-U RNA editing > PPR-type RNA editing factor activities
